Reactions with no subsystem in Aliivibrio sp. (part 3 of 3)
Subsystem of Aliivibrio_sp__A31_bc75__testmultiplegenomes_RAST_fbamodel_SEED_model (TheMEMOLab/SalmonMicrobialGenomeAtlas_SMGA), a genome-scale metabolic model of Aliivibrio sp.. It holds 316 reactions and 248 genes.

209. proline oxidase (rxn13741_c0), EC 1.5.1.2
   L-Proline + Ubiquinone-8 → H+ + 1-Pyrroline-5-carboxylate + Ubiquinol-8  (cytosol_0)
   Genes: Aliivibrio_sp._A31_bc75__testmultiplegenomes.RAST.CDS.3851

210. FACOAL150(anteiso) (rxn05248_c0), EC 6.2.1.3
   ATP + CoA + fa4 → PPi + AMP + fa4coa  (cytosol_0)
   Genes: Aliivibrio_sp._A31_bc75__testmultiplegenomes.RAST.CDS.2204 or Aliivibrio_sp._A31_bc75__testmultiplegenomes.RAST.CDS.1353 or Aliivibrio_sp._A31_bc75__testmultiplegenomes.RAST.CDS.2196 or Aliivibrio_sp._A31_bc75__testmultiplegenomes.RAST.CDS.2752

211. 3-hydroxyacyl-[acyl-carrier-protein] dehydratase (n-C4:0) (rxn07981_c0), EC 4.2.1.58
   (R)-3-Hydroxyacyl-[acyl-carrier protein] ⇌ H2O + But-2-enoyl-[acyl-carrier protein]  (cytosol_0)
   Genes: Aliivibrio_sp._A31_bc75__testmultiplegenomes.RAST.CDS.518

212. isopentadecanoyl-Diacylglycerol kinase (rxn10256_c0), EC 2.7.1.107
   ATP + 1,2-Diisopentadecanoyl-sn-glycerol ⇌ ADP + 1,2-diisopentadecanoyl-sn-glycerol 3-phosphate  (cytosol_0)
   Genes: Aliivibrio_sp._A31_bc75__testmultiplegenomes.RAST.CDS.2313

213. isopentadecanoyl-phosphatidate cytidylyltransferase (rxn10223_c0), EC 2.7.7.41
   CTP + 1,2-diisopentadecanoyl-sn-glycerol 3-phosphate → PPi + H+ + CDP-1,2-diisopentadecanoylglycerol  (cytosol_0)
   Genes: Aliivibrio_sp._A31_bc75__testmultiplegenomes.RAST.CDS.2491

214. anteisopentadecanoyl-lipoteichoic acid synthesis (n=24), linked, N-acetylglucosamine substituted (rxn10314_c0), EC 2.7.8.-
   24 UDP-N-acetylglucosamine + Anteisopentadecanoyllipoteichoic acid (n=24), linked, unsubstituted ⇌ 24 UDP + Anteisopentadecanoyllipoteichoic acid (n=24), linked, N-acetyl-D-glucosamine  (cytosol_0)
   Genes: Aliivibrio_sp._A31_bc75__testmultiplegenomes.RAST.CDS.1717

215. diacylglycerol kinase (n-C16:0) (rxn08297_c0), EC 2.7.1.107
   ATP + 1,2-Diacyl-sn-glycerol dihexadecanoyl → ADP + 1,2-dihexadecanoyl-sn-glycerol 3-phosphate  (cytosol_0)
   Genes: Aliivibrio_sp._A31_bc75__testmultiplegenomes.RAST.CDS.2313

216. CDP-diacylglycerol synthetase (n-C16:0) (rxn08309_c0), EC 2.7.7.41
   CTP + 1,2-dihexadecanoyl-sn-glycerol 3-phosphate → PPi + H+ + CDP-1,2-dihexadecanoylglycerol  (cytosol_0)
   Genes: Aliivibrio_sp._A31_bc75__testmultiplegenomes.RAST.CDS.2491

217. Undecaprenyl-diphospho-N-acetylmuramoyl-(N-acetylglucosamine)- (rxn03406_c0), EC 6.3.1.2
   ATP + NH3 + Undecaprenyl-diphospho-N-acetylmuramoyl-(N-acetylglucosamine)-L-alanyl-D-glutamyl-L-lysyl-D-alanyl-D-alanine → ADP + Phosphate + H+ + Undecaprenyl-diphospho-N-acetylmuramoyl-(N-acetylglucosamine)-L-alanyl-D-glutaminyl-L-lysyl-D-alanyl-D-alanine  (cytosol_0)
   Genes: Aliivibrio_sp._A31_bc75__testmultiplegenomes.RAST.CDS.1790

218. 11-methyl-3-hydroxy-dodecanoyl-ACP hydro-lyase (rxn05398_c0), EC 4.2.1.0
   11-methyl-3-hydroxy-dodecanoyl-ACP ⇌ H2O + 11-methyl-trans-dodec-2-enoyl-ACP  (cytosol_0)
   Genes: Aliivibrio_sp._A31_bc75__testmultiplegenomes.RAST.CDS.518 or Aliivibrio_sp._A31_bc75__testmultiplegenomes.RAST.CDS.2497

219. 6-methyl-3-hydroxy-octanoyl-ACP hydro-lyase (rxn05365_c0), EC 4.2.1.0
   6-methyl-3-hydroxy-octanoyl-ACP ⇌ H2O + 6-methyl-trans-oct-2-enoyl-ACP  (cytosol_0)
   Genes: Aliivibrio_sp._A31_bc75__testmultiplegenomes.RAST.CDS.518

220. RNA transcription (rxn13784_c0)
   → RNA transcription  (cytosol_0)
   Genes: Aliivibrio_sp._A31_bc75__testmultiplegenomes.RAST.CDS.1635 and Aliivibrio_sp._A31_bc75__testmultiplegenomes.RAST.CDS.2394 and (Aliivibrio_sp._A31_bc75__testmultiplegenomes.RAST.CDS.2036 or Aliivibrio_sp._A31_bc75__testmultiplegenomes.RAST.CDS.2035) and (Aliivibrio_sp._A31_bc75__testmultiplegenomes.RAST.CDS.2035 or Aliivibrio_sp._A31_bc75__testmultiplegenomes.RAST.CDS.2036) and Aliivibrio_sp._A31_bc75__testmultiplegenomes.RAST.CDS.1404 and Aliivibrio_sp._A31_bc75__testmultiplegenomes.RAST.CDS.1876 and (Aliivibrio_sp._A31_bc75__testmultiplegenomes.RAST.CDS.2759 or Aliivibrio_sp._A31_bc75__testmultiplegenomes.RAST.CDS.1) and Aliivibrio_sp._A31_bc75__testmultiplegenomes.RAST.CDS.2208

221. 3-hydroxyacyl-[acyl-carrier-protein] dehydratase (n-C12:1) (rxn07976_c0), EC 4.2.1.61
   (R)-3-hydroxy-cis-dodec-5-enoyl-[acyl-carrier protein] ⇌ H2O + trans-3-cis-5-dodecenoyl-[acyl-carrier protein]  (cytosol_0)
   Genes: Aliivibrio_sp._A31_bc75__testmultiplegenomes.RAST.CDS.518 or Aliivibrio_sp._A31_bc75__testmultiplegenomes.RAST.CDS.2497

222. murein D,D-carboxypeptidase (murein5p4p) (periplasm) (rxn08893_c0), EC 3.4.16.4
   H2O + two linked disacharide pentapeptide and tetrapeptide murein units (uncrosslinked, middle of chain) ⇌ D-Alanine + two linked disacharide tetrapeptide murein units (uncrosslinked, middle of chain)  (cytosol_0)
   Genes: Aliivibrio_sp._A31_bc75__testmultiplegenomes.RAST.CDS.1414 or Aliivibrio_sp._A31_bc75__testmultiplegenomes.RAST.CDS.1126

223. murein D,D-carboxypeptidase (murein5px4p) (periplasm) (rxn08890_c0), EC 3.4.16.4
   H2O + two disacharide linked murein units, pentapeptide crosslinked tetrapeptide (A2pm->D-ala) (middle of chain) ⇌ D-Alanine + two disacharide linked murein units, tetrapeptide corsslinked tetrapeptide (A2pm->D-ala) (middle of chain)  (cytosol_0)
   Genes: Aliivibrio_sp._A31_bc75__testmultiplegenomes.RAST.CDS.1414 or Aliivibrio_sp._A31_bc75__testmultiplegenomes.RAST.CDS.1126

224. 3-hydroxyacyl-[acyl-carrier-protein] dehydratase (n-C18:1) (rxn07980_c0), EC 4.2.1.61
   (R)-3-hydroxy-cis-vacc-11-enoyl-[acyl-carrier protein] ⇌ H2O + trans-3-cis-11-vacceoyl-[acyl-carrier protein]  (cytosol_0)
   Genes: Aliivibrio_sp._A31_bc75__testmultiplegenomes.RAST.CDS.518

225. 14-methyl-3-hydroxy-hexa-decanoyl-ACP hydro-lyase (rxn05381_c0), EC 4.2.1.0
   14-methyl-3-hydroxy-hexa-decanoyl-ACP ⇌ H2O + 14-methyl-trans-hexa-dec-2-enoyl-ACP  (cytosol_0)
   Genes: Aliivibrio_sp._A31_bc75__testmultiplegenomes.RAST.CDS.2497 or Aliivibrio_sp._A31_bc75__testmultiplegenomes.RAST.CDS.518

226. aldehyde dehydrogenase (aminoacetaldehyde, NAD) (rxn05735_c0)
   H2O + NAD + Aminoacetaldehyde → NADH + Glycine + 2 H+  (cytosol_0)
   Genes: Aliivibrio_sp._A31_bc75__testmultiplegenomes.RAST.CDS.22 or Aliivibrio_sp._A31_bc75__testmultiplegenomes.RAST.CDS.760

227. Acetyl-CoA:maltose O-acetyltransferase (rxn01133_c0), EC 2.3.1.79
   Acetyl-CoA + Maltose → CoA + Acetyl-maltose  (cytosol_0)
   Genes: Aliivibrio_sp._A31_bc75__testmultiplegenomes.RAST.CDS.464

228. aminopeptidase (rxn12643_c0), EC 3.4.13.18
   H2O + Ala-Leu → L-Alanine + L-Leucine  (cytosol_0)
   Genes: Aliivibrio_sp._A31_bc75__testmultiplegenomes.RAST.CDS.2485 or Aliivibrio_sp._A31_bc75__testmultiplegenomes.RAST.CDS.267 or Aliivibrio_sp._A31_bc75__testmultiplegenomes.RAST.CDS.528 or (Aliivibrio_sp._A31_bc75__testmultiplegenomes.RAST.CDS.2639 or Aliivibrio_sp._A31_bc75__testmultiplegenomes.RAST.CDS.2305) or Aliivibrio_sp._A31_bc75__testmultiplegenomes.RAST.CDS.267 or Aliivibrio_sp._A31_bc75__testmultiplegenomes.RAST.CDS.1266

229. 15-methyl-3-hydroxy-hexa-decanoyl-ACP hydro-lyase (rxn05406_c0), EC 4.2.1.0
   15-methyl-3-hydroxy-hexa-decanoyl-ACP ⇌ H2O + 15-methyl-trans-hexa-dec-2-enoyl-ACP  (cytosol_0)
   Genes: Aliivibrio_sp._A31_bc75__testmultiplegenomes.RAST.CDS.518 or Aliivibrio_sp._A31_bc75__testmultiplegenomes.RAST.CDS.2497

230. FACOAL170(anteiso) (rxn05251_c0), EC 6.2.1.3
   ATP + CoA + fa12 → PPi + AMP + fa12coa  (cytosol_0)
   Genes: Aliivibrio_sp._A31_bc75__testmultiplegenomes.RAST.CDS.2204 or Aliivibrio_sp._A31_bc75__testmultiplegenomes.RAST.CDS.2196 or Aliivibrio_sp._A31_bc75__testmultiplegenomes.RAST.CDS.1353 or Aliivibrio_sp._A31_bc75__testmultiplegenomes.RAST.CDS.2752

231. Protein biosynthesis (rxn13782_c0)
   → Protein biosynthesis  (cytosol_0)
   Genes: (Aliivibrio_sp._A31_bc75__testmultiplegenomes.RAST.CDS.108 and Aliivibrio_sp._A31_bc75__testmultiplegenomes.RAST.CDS.1523 and Aliivibrio_sp._A31_bc75__testmultiplegenomes.RAST.CDS.1646 and Aliivibrio_sp._A31_bc75__testmultiplegenomes.RAST.CDS.2032 and Aliivibrio_sp._A31_bc75__testmultiplegenomes.RAST.CDS.1641 and Aliivibrio_sp._A31_bc75__testmultiplegenomes.RAST.CDS.1118 and Aliivibrio_sp._A31_bc75__testmultiplegenomes.RAST.CDS.2737 and Aliivibrio_sp._A31_bc75__testmultiplegenomes.RAST.CDS.1659 and Aliivibrio_sp._A31_bc75__testmultiplegenomes.RAST.CDS.623 and Aliivibrio_sp._A31_bc75__testmultiplegenomes.RAST.CDS.1657 and Aliivibrio_sp._A31_bc75__testmultiplegenomes.RAST.CDS.1617 and Aliivibrio_sp._A31_bc75__testmultiplegenomes.RAST.CDS.2148 and Aliivibrio_sp._A31_bc75__testmultiplegenomes.RAST.CDS.2033 and Aliivibrio_sp._A31_bc75__testmultiplegenomes.RAST.CDS.1033 and Aliivibrio_sp._A31_bc75__testmultiplegenomes.RAST.CDS.692 and Aliivibrio_sp._A31_bc75__testmultiplegenomes.RAST.CDS.2173 and Aliivibrio_sp._A31_bc75__testmultiplegenomes.RAST.CDS.1658 and Aliivibrio_sp._A31_bc75__testmultiplegenomes.RAST.CDS.1644 and Aliivibrio_sp._A31_bc75__testmultiplegenomes.RAST.CDS.1643 and Aliivibrio_sp._A31_bc75__testmultiplegenomes.RAST.CDS.2211 and Aliivibrio_sp._A31_bc75__testmultiplegenomes.RAST.CDS.1618 and Aliivibrio_sp._A31_bc75__testmultiplegenomes.RAST.CDS.1665 and Aliivibrio_sp._A31_bc75__testmultiplegenomes.RAST.CDS.2347 and Aliivibrio_sp._A31_bc75__testmultiplegenomes.RAST.CDS.1330 and Aliivibrio_sp._A31_bc75__testmultiplegenomes.RAST.CDS.1260 and Aliivibrio_sp._A31_bc75__testmultiplegenomes.RAST.CDS.1348 and Aliivibrio_sp._A31_bc75__testmultiplegenomes.RAST.CDS.1649 and Aliivibrio_sp._A31_bc75__testmultiplegenomes.RAST.CDS.2486 and Aliivibrio_sp._A31_bc75__testmultiplegenomes.RAST.CDS.1655 and Aliivibrio_sp._A31_bc75__testmultiplegenomes.RAST.CDS.644 and Aliivibrio_sp._A31_bc75__testmultiplegenomes.RAST.CDS.1642 and Aliivibrio_sp._A31_bc75__testmultiplegenomes.RAST.CDS.1652 and Aliivibrio_sp._A31_bc75__testmultiplegenomes.RAST.CDS.1638 and Aliivibrio_sp._A31_bc75__testmultiplegenomes.RAST.CDS.1865 and Aliivibrio_sp._A31_bc75__testmultiplegenomes.RAST.CDS.1864 and Aliivibrio_sp._A31_bc75__testmultiplegenomes.RAST.CDS.2303 and Aliivibrio_sp._A31_bc75__testmultiplegenomes.RAST.CDS.1637 and Aliivibrio_sp._A31_bc75__testmultiplegenomes.RAST.CDS.1648 and Aliivibrio_sp._A31_bc75__testmultiplegenomes.RAST.CDS.1647 and Aliivibrio_sp._A31_bc75__testmultiplegenomes.RAST.CDS.1399 and Aliivibrio_sp._A31_bc75__testmultiplegenomes.RAST.CDS.1656 and Aliivibrio_sp._A31_bc75__testmultiplegenomes.RAST.CDS.1661 and Aliivibrio_sp._A31_bc75__testmultiplegenomes.RAST.CDS.1653 and Aliivibrio_sp._A31_bc75__testmultiplegenomes.RAST.CDS.1424 and Aliivibrio_sp._A31_bc75__testmultiplegenomes.RAST.CDS.1524 and Aliivibrio_sp._A31_bc75__testmultiplegenomes.RAST.CDS.1634 and Aliivibrio_sp._A31_bc75__testmultiplegenomes.RAST.CDS.1654 and Aliivibrio_sp._A31_bc75__testmultiplegenomes.RAST.CDS.2145 and Aliivibrio_sp._A31_bc75__testmultiplegenomes.RAST.CDS.1660 and Aliivibrio_sp._A31_bc75__testmultiplegenomes.RAST.CDS.1765 and Aliivibrio_sp._A31_bc75__testmultiplegenomes.RAST.CDS.1875 and Aliivibrio_sp._A31_bc75__testmultiplegenomes.RAST.CDS.641 and Aliivibrio_sp._A31_bc75__testmultiplegenomes.RAST.CDS.622 and Aliivibrio_sp._A31_bc75__testmultiplegenomes.RAST.CDS.642 and (Aliivibrio_sp._A31_bc75__testmultiplegenomes.RAST.CDS.2186 or Aliivibrio_sp._A31_bc75__testmultiplegenomes.RAST.CDS.1203) and Aliivibrio_sp._A31_bc75__testmultiplegenomes.RAST.CDS.1333 and Aliivibrio_sp._A31_bc75__testmultiplegenomes.RAST.CDS.1664 and Aliivibrio_sp._A31_bc75__testmultiplegenomes.RAST.CDS.913 and (Aliivibrio_sp._A31_bc75__testmultiplegenomes.RAST.CDS.1202 or Aliivibrio_sp._A31_bc75__testmultiplegenomes.RAST.CDS.1639) and Aliivibrio_sp._A31_bc75__testmultiplegenomes.RAST.CDS.2562 and Aliivibrio_sp._A31_bc75__testmultiplegenomes.RAST.CDS.1912 and Aliivibrio_sp._A31_bc75__testmultiplegenomes.RAST.CDS.1764 and Aliivibrio_sp._A31_bc75__testmultiplegenomes.RAST.CDS.2147 and Aliivibrio_sp._A31_bc75__testmultiplegenomes.RAST.CDS.1650 and Aliivibrio_sp._A31_bc75__testmultiplegenomes.RAST.CDS.1636 and Aliivibrio_sp._A31_bc75__testmultiplegenomes.RAST.CDS.1651 and Aliivibrio_sp._A31_bc75__testmultiplegenomes.RAST.CDS.956 and Aliivibrio_sp._A31_bc75__testmultiplegenomes.RAST.CDS.1421 and Aliivibrio_sp._A31_bc75__testmultiplegenomes.RAST.CDS.1645 and Aliivibrio_sp._A31_bc75__testmultiplegenomes.RAST.CDS.2718 and Aliivibrio_sp._A31_bc75__testmultiplegenomes.RAST.CDS.2707) or Aliivibrio_sp._A31_bc75__testmultiplegenomes.RAST.CDS.2503 or Aliivibrio_sp._A31_bc75__testmultiplegenomes.RAST.CDS.1010 or Aliivibrio_sp._A31_bc75__testmultiplegenomes.RAST.CDS.2031 or Aliivibrio_sp._A31_bc75__testmultiplegenomes.RAST.CDS.2034

232. fatty-acid-CoA thioesterase (tetradecenoate) (rxn08442_c0)
   H2O + Tetradecenoyl-CoA → CoA + 2 H+ + tetradecenoate  (cytosol_0)
   Genes: Aliivibrio_sp._A31_bc75__testmultiplegenomes.RAST.CDS.184

233. 3-hydroxyacyl-[acyl-carrier-protein] dehydratase (n-C16:1) (rxn07978_c0), EC 4.2.1.61
   (R)-3-hydroxy-cis-palm-9-eoyl-[acyl-carrier protein] ⇌ H2O + trans-3-cis-9-palmitoleoyl-[acyl-carrier protein]  (cytosol_0)
   Genes: Aliivibrio_sp._A31_bc75__testmultiplegenomes.RAST.CDS.518

234. aldehyde dehydrogenase (glyoxylate, NAD) (rxn05734_c0)
   H2O + NAD + Glyoxalate ⇌ NADH + 2 H+ + Oxalate  (cytosol_0)
   Genes: Aliivibrio_sp._A31_bc75__testmultiplegenomes.RAST.CDS.760 or Aliivibrio_sp._A31_bc75__testmultiplegenomes.RAST.CDS.22

235. N-Acetyl-D-glucosamine(anhydrous)N-Acetylmuramyl-tripeptide amidase (rxn08073_c0)
   H2O + N-Acetyl-D-glucosamine(anhydrous)N-Acetylmuramyl-tripeptide ⇌ L-alanine-D-glutamate-meso-2,6-diaminoheptanedioate + N-Acetyl-D-glucosamine(anhydrous)N-Acetylmuramic acid  (cytosol_0)
   Genes: Aliivibrio_sp._A31_bc75__testmultiplegenomes.RAST.CDS.1486 or Aliivibrio_sp._A31_bc75__testmultiplegenomes.RAST.CDS.2130

236. anhydrous-N-Acetylmuramyl-tripeptide amidase (rxn08123_c0)
   H2O + 1,6-anhydrous-N-Acetylmuramyl-tripeptide ⇌ L-alanine-D-glutamate-meso-2,6-diaminoheptanedioate + 1,6-anhydrous-N-Acetylmuramate  (cytosol_0)
   Genes: Aliivibrio_sp._A31_bc75__testmultiplegenomes.RAST.CDS.1486 or Aliivibrio_sp._A31_bc75__testmultiplegenomes.RAST.CDS.2130

237. 1,6-anhydrous-N-Acetylmuramate kinase (rxn08136_c0)
   H2O + ATP + 1,6-anhydrous-N-Acetylmuramate → ADP + MurNAc 6-phosphate  (cytosol_0)
   Genes: Aliivibrio_sp._A31_bc75__testmultiplegenomes.RAST.CDS.3552

238. anhydrous-N-Acetylmuramyl-tetrapeptide amidase (rxn08124_c0)
   H2O + 1,6-anhydrous-N-Acetylmuramyl-tetrapeptide ⇌ L-alanine-D-glutamate-meso-2,6-diaminoheptanedioate-D-alanine + 1,6-anhydrous-N-Acetylmuramate  (cytosol_0)
   Genes: Aliivibrio_sp._A31_bc75__testmultiplegenomes.RAST.CDS.1486 or Aliivibrio_sp._A31_bc75__testmultiplegenomes.RAST.CDS.2130

239. UDP-N-acetylmuramate:L-alanyl-gamma-D-glutamyl-meso-diaminopimelate-D-alanine ligase (rxn09360_c0)
   ATP + UDP-MurNAc + L-alanine-D-glutamate-meso-2,6-diaminoheptanedioate-D-alanine → ADP + Phosphate + H+ + UDP-N-acetylmuramoyl-L-alanyl-D-gamma-glutamyl-meso-2,6-diaminopimelate-D-alanine  (cytosol_0)
   Genes: Aliivibrio_sp._A31_bc75__testmultiplegenomes.RAST.CDS.1632

240. isohexadecanoyl-Diacylglycerol kinase (rxn10258_c0), EC 2.7.1.107
   ATP + 1,2-Diisohexadecanoyl-sn-glycerol → ADP + 1,2-diisohexadecanoyl-sn-glycerol 3-phosphate  (cytosol_0)
   Genes: Aliivibrio_sp._A31_bc75__testmultiplegenomes.RAST.CDS.2313

241. isohexadecanoyl-phosphatidate cytidylyltransferase (rxn10225_c0), EC 2.7.7.41
   CTP + 1,2-diisohexadecanoyl-sn-glycerol 3-phosphate → PPi + H+ + CDP-1,2-diisohexadecanoylglycerol  (cytosol_0)
   Genes: Aliivibrio_sp._A31_bc75__testmultiplegenomes.RAST.CDS.2491

242. Lysophospholipase L2 (2-acylglycerophosphoglycerol, n-C14:1) (rxn08847_c0), EC 3.1.1.5
   H2O + 2-Acyl-sn-glycero-3-phosphoglycerol tetradec-7-enoyl → H+ + Glycerophosphoglycerol + tetradecenoate  (cytosol_0)
   Genes: (Aliivibrio_sp._A31_bc75__testmultiplegenomes.RAST.CDS.4212 or Aliivibrio_sp._A31_bc75__testmultiplegenomes.RAST.CDS.2765) or (Aliivibrio_sp._A31_bc75__testmultiplegenomes.RAST.CDS.1973 or Aliivibrio_sp._A31_bc75__testmultiplegenomes.RAST.CDS.788)

243. diacylglycerol kinase (n-C18:0) (rxn08299_c0), EC 2.7.1.107
   ATP + 1,2-Diacyl-sn-glycerol dioctadecanoyl → ADP + 1,2-dioctadecanoyl-sn-glycerol 3-phosphate  (cytosol_0)
   Genes: Aliivibrio_sp._A31_bc75__testmultiplegenomes.RAST.CDS.2313

244. CDP-diacylglycerol synthetase (n-C18:0) (rxn08311_c0), EC 2.7.7.41
   CTP + 1,2-dioctadecanoyl-sn-glycerol 3-phosphate → PPi + H+ + CDP-1,2-dioctadecanoylglycerol  (cytosol_0)
   Genes: Aliivibrio_sp._A31_bc75__testmultiplegenomes.RAST.CDS.2491

245. 3-Phospho-D-glyceroyl phosphate phosphohydrolase (rxn01103_c0), EC 3.6.1.7
   H2O + 1,3-Bisphospho-D-glycerate → Phosphate + H+ + 3-Phosphoglycerate  (cytosol_0)
   Genes: Aliivibrio_sp._A31_bc75__testmultiplegenomes.RAST.CDS.279

246. 13-methyl-3-hydroxy-tetra-decanoyl-ACP hydro-lyase (rxn05402_c0), EC 4.2.1.0
   13-methyl-3-hydroxy-tetra-decanoyl-ACP ⇌ H2O + 13-methyl-trans-tetra-dec-2-enoyl-ACP  (cytosol_0)
   Genes: Aliivibrio_sp._A31_bc75__testmultiplegenomes.RAST.CDS.518

247. isoheptadecanoyl-Diacylglycerol kinase (rxn10253_c0), EC 2.7.1.107
   ATP + 1,2-Diisoheptadecanoyl-sn-glycerol ⇌ ADP + 1,2-diisoheptadecanoyl-sn-glycerol 3-phosphate  (cytosol_0)
   Genes: Aliivibrio_sp._A31_bc75__testmultiplegenomes.RAST.CDS.2313

248. isoheptadecanoyl-phosphatidate cytidylyltransferase (rxn10220_c0), EC 2.7.7.41
   CTP + 1,2-diisoheptadecanoyl-sn-glycerol 3-phosphate → PPi + H+ + CDP-1,2-diisoheptadecanoylglycerol  (cytosol_0)
   Genes: Aliivibrio_sp._A31_bc75__testmultiplegenomes.RAST.CDS.2491

249. 3-hydroxyacyl-[acyl-carrier-protein] dehydratase (n-C18:0) (rxn07979_c0), EC 4.2.1.61
   R-3-Hydroxyoctadecanoyl-acyl-carrierprotein- ⇌ H2O + trans-octadec-2-enoyl-[acyl-carrier protein]  (cytosol_0)
   Genes: Aliivibrio_sp._A31_bc75__testmultiplegenomes.RAST.CDS.2497

250. 10-methyl-3-hydroxy-dodecanoyl-ACP hydro-lyase (rxn05373_c0), EC 4.2.1.0
   10-methyl-3-hydroxy-dodecanoyl-ACP ⇌ H2O + 10-methyl-trans-dodec-2-enoyl-ACP  (cytosol_0)
   Genes: Aliivibrio_sp._A31_bc75__testmultiplegenomes.RAST.CDS.2497 or Aliivibrio_sp._A31_bc75__testmultiplegenomes.RAST.CDS.518

251. 3-Oxooctodecanoyl-ACP:malonyl-[acyl-carrier-protein] C-acyltransferase (decarboxylating) (rxn05460_c0), EC 2.3.1.0
   hexadecanoyl-acp + Malonyl-acyl-carrierprotein- → CO2 + ACP + 3-Oxooctodecanoyl-ACP  (cytosol_0)
   Genes: Aliivibrio_sp._A31_bc75__testmultiplegenomes.RAST.CDS.2 or Aliivibrio_sp._A31_bc75__testmultiplegenomes.RAST.CDS.2724 or Aliivibrio_sp._A31_bc75__testmultiplegenomes.RAST.CDS.1015 or Aliivibrio_sp._A31_bc75__testmultiplegenomes.RAST.CDS.1028

252. 3-Hydroxyoctodecanoyl-ACP:NADP+ oxidoreductase (rxn05461_c0), EC 1.1.1.0
   NADPH + H+ + 3-Oxooctodecanoyl-ACP ⇌ NADP + 3-Hydroxyoctodecanoyl-ACP  (cytosol_0)
   Genes: Aliivibrio_sp._A31_bc75__testmultiplegenomes.RAST.CDS.2722

253. trans-Octodec-2-enoyl-ACP hydro-lyase (rxn05462_c0), EC 4.2.1.0
   3-Hydroxyoctodecanoyl-ACP ⇌ H2O + trans-Octodec-2-enoyl-ACP  (cytosol_0)
   Genes: Aliivibrio_sp._A31_bc75__testmultiplegenomes.RAST.CDS.2497

254. isopentadecanoyl-lipoteichoic acid synthesis (n=24), linked, N-acetylglucosamine substituted (rxn10313_c0), EC 2.7.8.-
   24 UDP-N-acetylglucosamine + Isopentadecanoyllipoteichoic acid (n=24), linked, unsubstituted ⇌ 24 UDP + Isopentadecanoyllipoteichoic acid (n=24), linked, N-acetyl-D-glucosamine  (cytosol_0)
   Genes: Aliivibrio_sp._A31_bc75__testmultiplegenomes.RAST.CDS.1717

255. rxn04132 (rxn04132_c0)
   H2O + 5-Hydroxyisourate → CO2 + H+ + (R)-Allantoin  (cytosol_0)
   Genes: unknown gene

256. nitric oxide, NAD(P)H2:oxygen oxidoreductase (rxn03990_c0), EC 1.14.12.17
   NADH + 2 O2 + 2 NO → NAD + H+ + 2 Nitrate  (cytosol_0)
   Genes: Aliivibrio_sp._A31_bc75__testmultiplegenomes.RAST.CDS.2140

257. anteisopentadecanoyl-Diacylglycerol kinase (rxn10257_c0), EC 2.7.1.107
   ATP + 1,2-Dianteisopentadecanoyl-sn-glycerol ⇌ ADP + 1,2-dianteisopentadecanoyl-sn-glycerol 3-phosphate  (cytosol_0)
   Genes: Aliivibrio_sp._A31_bc75__testmultiplegenomes.RAST.CDS.2313

258. anteisopentadecanoyl-phosphatidate cytidylyltransferase (rxn10224_c0), EC 2.7.7.41
   CTP + 1,2-dianteisopentadecanoyl-sn-glycerol 3-phosphate → PPi + H+ + CDP-1,2-dianteisopentadecanoylglycerol  (cytosol_0)
   Genes: Aliivibrio_sp._A31_bc75__testmultiplegenomes.RAST.CDS.2491

259. 9-methyl-3-hydroxy-decanoyl-ACP hydro-lyase (rxn05394_c0), EC 4.2.1.0
   9-methyl-3-hydroxy-decanoyl-ACP ⇌ H2O + 9-methyl-trans-dec-2-enoyl-ACP  (cytosol_0)
   Genes: Aliivibrio_sp._A31_bc75__testmultiplegenomes.RAST.CDS.518

260. Lysophospholipase L2 (2-acylglycerophosphoethanolamine, n-C14:1) (rxn08840_c0), EC 3.1.1.5
   H2O + 2-Acyl-sn-glycero-3-phosphoethanolamine tetradec-7-enoyl → H+ + Glycerophosphoethanolamine + tetradecenoate  (cytosol_0)
   Genes: (Aliivibrio_sp._A31_bc75__testmultiplegenomes.RAST.CDS.4212 or Aliivibrio_sp._A31_bc75__testmultiplegenomes.RAST.CDS.2765) or (Aliivibrio_sp._A31_bc75__testmultiplegenomes.RAST.CDS.788 or Aliivibrio_sp._A31_bc75__testmultiplegenomes.RAST.CDS.1973)

261. FACOAL140(ISO) (rxn05247_c0), EC 6.2.1.3
   ATP + CoA + fa1 → PPi + AMP + fa1coa  (cytosol_0)
   Genes: Aliivibrio_sp._A31_bc75__testmultiplegenomes.RAST.CDS.2752 or Aliivibrio_sp._A31_bc75__testmultiplegenomes.RAST.CDS.2196 or Aliivibrio_sp._A31_bc75__testmultiplegenomes.RAST.CDS.1353 or Aliivibrio_sp._A31_bc75__testmultiplegenomes.RAST.CDS.2204

262. nitric oxide, NADPH2:oxygen oxidoreductase (rxn03991_c0), EC 1.14.12.17
   NADPH + 2 O2 + 2 NO → NADP + H+ + 2 Nitrate  (cytosol_0)
   Genes: Aliivibrio_sp._A31_bc75__testmultiplegenomes.RAST.CDS.2140

263. PPTT (rxn03892_c0), EC 2.5.1.-, 2.5.1.33
   Isopentenyldiphosphate + pendp → PPi + H+ + all-trans-Hexaprenyl diphosphate  (cytosol_0)
   Genes: Aliivibrio_sp._A31_bc75__testmultiplegenomes.RAST.CDS.1619

264. trans-hexaprenyltranstransferase (rxn03891_c0), EC 2.5.1.-, 2.5.1.30
   Isopentenyldiphosphate + all-trans-Hexaprenyl diphosphate → PPi + H+ + all-trans-Heptaprenyl diphosphate  (cytosol_0)
   Genes: Aliivibrio_sp._A31_bc75__testmultiplegenomes.RAST.CDS.1619

265. FACOAL170(ISO) (rxn05252_c0), EC 6.2.1.3
   ATP + CoA + fa11 → PPi + AMP + fa11coa  (cytosol_0)
   Genes: Aliivibrio_sp._A31_bc75__testmultiplegenomes.RAST.CDS.2204 or Aliivibrio_sp._A31_bc75__testmultiplegenomes.RAST.CDS.2752 or Aliivibrio_sp._A31_bc75__testmultiplegenomes.RAST.CDS.1353 or Aliivibrio_sp._A31_bc75__testmultiplegenomes.RAST.CDS.2196

266. 4-methyl-3-hydroxy-hexanoyl-ACP hydro-lyase (rxn05361_c0), EC 4.2.1.0
   4-methyl-3-hydroxy-hexanoyl-ACP ⇌ H2O + 4-methyl-trans-hex-2-enoyl-ACP  (cytosol_0)
   Genes: Aliivibrio_sp._A31_bc75__testmultiplegenomes.RAST.CDS.2497 or Aliivibrio_sp._A31_bc75__testmultiplegenomes.RAST.CDS.518

267. stearoyl-lipoteichoic acid synthesis (n=24), linked, N-acetylglucosamine substituted (rxn10309_c0), EC 2.7.8.-
   24 UDP-N-acetylglucosamine + Stearoyllipoteichoic acid (n=24), linked, unsubstituted ⇌ 24 UDP + Stearoyllipoteichoic acid (n=24), linked, N-acetyl-D-glucosamine  (cytosol_0)
   Genes: Aliivibrio_sp._A31_bc75__testmultiplegenomes.RAST.CDS.1717

268. FACOAL150(ISO) (rxn05249_c0), EC 6.2.1.3
   ATP + CoA + fa3 → PPi + AMP + fa3coa  (cytosol_0)
   Genes: Aliivibrio_sp._A31_bc75__testmultiplegenomes.RAST.CDS.2752 or Aliivibrio_sp._A31_bc75__testmultiplegenomes.RAST.CDS.1353 or Aliivibrio_sp._A31_bc75__testmultiplegenomes.RAST.CDS.2196 or Aliivibrio_sp._A31_bc75__testmultiplegenomes.RAST.CDS.2204

269. isohexadecanoyl-lipoteichoic acid synthesis (n=24), linked, N-acetylglucosamine substituted (rxn10315_c0), EC 2.7.8.-
   24 UDP-N-acetylglucosamine + Isohexadecanoyllipoteichoic acid (n=24), linked, unsubstituted ⇌ 24 UDP + Isohexadecanoyllipoteichoic acid (n=24), linked, N-acetyl-D-glucosamine  (cytosol_0)
   Genes: Aliivibrio_sp._A31_bc75__testmultiplegenomes.RAST.CDS.1717

270. Lysophospholipase L2 (2-acylglycerophosphotidate, n-C14:1) (rxn08819_c0), EC 3.1.1.5
   H2O + 2-tetradec-7-enoyl-sn-glycerol 3-phosphate → 2 H+ + Glycerol-3-phosphate + tetradecenoate  (cytosol_0)
   Genes: (Aliivibrio_sp._A31_bc75__testmultiplegenomes.RAST.CDS.4212 or Aliivibrio_sp._A31_bc75__testmultiplegenomes.RAST.CDS.2765) or (Aliivibrio_sp._A31_bc75__testmultiplegenomes.RAST.CDS.1973 or Aliivibrio_sp._A31_bc75__testmultiplegenomes.RAST.CDS.788)

271. murein D,D-endopeptidase (murein4px4px4p) (periplasm) (rxn08898_c0)
   H2O + three disacharide linked murein units (tetrapeptide crosslinked tetrapeptide (A2pm->D-ala) & tetrapeptide corsslinked tetrapeptide (A2pm->D-ala)) (middle of chain) ⇌ three disacharide linked murein units (tetrapeptide crosslinked tetrapeptide (A2pm->D-ala), one uncrosslinked tetrapaptide) (middle of chain)  (cytosol_0)
   Genes: Aliivibrio_sp._A31_bc75__testmultiplegenomes.RAST.CDS.1414 or Aliivibrio_sp._A31_bc75__testmultiplegenomes.RAST.CDS.1126

272. diacylglycerol kinase (n-C12:0) (rxn08294_c0), EC 2.7.1.107
   ATP + 1,2-Diacyl-sn-glycerol didodecanoyl → ADP + 1,2-didodecanoyl-sn-glycerol 3-phosphate  (cytosol_0)
   Genes: Aliivibrio_sp._A31_bc75__testmultiplegenomes.RAST.CDS.2313

273. CDP-diacylglycerol synthetase (n-C12:0) (rxn08306_c0), EC 2.7.7.41
   CTP + 1,2-didodecanoyl-sn-glycerol 3-phosphate → PPi + H+ + CDP-1,2-didodecanoylglycerol  (cytosol_0)
   Genes: Aliivibrio_sp._A31_bc75__testmultiplegenomes.RAST.CDS.2491

274. nucleoside-triphosphatase (XTP) (rxn09012_c0), EC 3.6.1.-, 3.6.1.15
   H2O + XTP → Phosphate + H+ + XDP  (cytosol_0)
   Genes: Aliivibrio_sp._A31_bc75__testmultiplegenomes.RAST.CDS.1322

275. Gp4G hydrolase (rxn08667_c0)
   H2O + GppppG ⇌ 2 GDP  (cytosol_0)
   Genes: Aliivibrio_sp._A31_bc75__testmultiplegenomes.RAST.CDS.1612

276. Undecaprenyl-diphospho-N-acetylmuramoyl-(N-acetylglucosamine)- (rxn03409_c0), EC 6.3.1.2
   ATP + NH3 + Undecaprenyl-diphospho-N-acetylmuramoyl--N-acetylglucosamine-L-ala-D-glu-meso-2-6-diaminopimeloyl-D-ala-D-ala → ADP + Phosphate + H+ + Undecaprenyl-diphospho-N-acetylmuramoyl-(N-acetylglucosamine)-L-alanyl-D-glutaminyl-meso-2,6-diaminopimeloyl-D-alanyl-D-alanine  (cytosol_0)
   Genes: Aliivibrio_sp._A31_bc75__testmultiplegenomes.RAST.CDS.1790

277. rxn04133 (rxn04133_c0)
   H2O + 5-Hydroxyisourate → CO2 + H+ + Allantoin  (cytosol_0)
   Genes: unknown gene

278. Maltodextrin phosphorylase (maltohexaose) (rxn08942_c0)
   Phosphate + Maltohexaose ⇌ Glucose-1-phosphate + Maltopentaose  (cytosol_0)
   Genes: Aliivibrio_sp._A31_bc75__testmultiplegenomes.RAST.CDS.3827

279. Maltodextrin phosphorylase (maltopentaose) (rxn08941_c0)
   Phosphate + Maltopentaose ⇌ Glucose-1-phosphate + Maltotetraose  (cytosol_0)
   Genes: Aliivibrio_sp._A31_bc75__testmultiplegenomes.RAST.CDS.3827

280. 3-hydroxyacyl-[acyl-carrier-protein] dehydratase (n-C14:1) (rxn07977_c0), EC 4.2.1.61
   (R)-3-hydroxy-cis-myristol-7-eoyl-[acyl-carrier protein] ⇌ H2O + trans-3-cis-7-myristoleoyl-[acyl-carrier protein]  (cytosol_0)
   Genes: Aliivibrio_sp._A31_bc75__testmultiplegenomes.RAST.CDS.2497 or Aliivibrio_sp._A31_bc75__testmultiplegenomes.RAST.CDS.518

281. myristoyl-lipoteichoic acid synthesis (n=24), linked, N-acetylglucosamine substituted (rxn10308_c0), EC 2.7.8.-
   24 UDP-N-acetylglucosamine + Myristoyllipoteichoic acid (n=24), linked, unsubstituted ⇌ 24 UDP + Myristoyllipoteichoic acid (n=24), linked, N-acetyl-D-glucosamine  (cytosol_0)
   Genes: Aliivibrio_sp._A31_bc75__testmultiplegenomes.RAST.CDS.1717

282. Cystathionine L-homocysteine-lyase (deaminating) (rxn00950_c0), EC 4.4.1.8
   H2O + Cystathionine → NH3 + Pyruvate + Homocysteine  (cytosol_0)
   Genes: Aliivibrio_sp._A31_bc75__testmultiplegenomes.RAST.CDS.671

283. UTP pyruvate 2 O phosphotransferase (rxn00460_c0), EC 2.7.1.40
   Pyruvate + UTP → UDP + Phosphoenolpyruvate + H+  (cytosol_0)
   Genes: Aliivibrio_sp._A31_bc75__testmultiplegenomes.RAST.CDS.2202 or Aliivibrio_sp._A31_bc75__testmultiplegenomes.RAST.CDS.3559

284. CTP pyruvate 2 O phosphotransferase (rxn00411_c0), EC 2.7.1.40
   Pyruvate + CTP → Phosphoenolpyruvate + H+ + CDP  (cytosol_0)
   Genes: Aliivibrio_sp._A31_bc75__testmultiplegenomes.RAST.CDS.2202 or Aliivibrio_sp._A31_bc75__testmultiplegenomes.RAST.CDS.3559

285. 4-amino-2-methyl-5-phosphomethylpyrimidine synthetase (rxn08131_c0)
   H2O + NAD + AIR ⇌ NADH + 2 Formate + 4 H+ + 4-Amino-5-phosphomethyl-2-methylpyrimidine  (cytosol_0)
   Genes: Aliivibrio_sp._A31_bc75__testmultiplegenomes.RAST.CDS.1849

286. isotetradecanoyl-Diacylglycerol kinase (rxn10255_c0), EC 2.7.1.107
   ATP + 1,2-Diisotetradecanoyl-sn-glycerol ⇌ ADP + 1,2-diisotetradecanoyl-sn-glycerol 3-phosphate  (cytosol_0)
   Genes: Aliivibrio_sp._A31_bc75__testmultiplegenomes.RAST.CDS.2313

287. isotetradecanoyl-phosphatidate cytidylyltransferase (rxn10222_c0), EC 2.7.7.41
   CTP + 1,2-diisotetradecanoyl-sn-glycerol 3-phosphate → PPi + H+ + CDP-1,2-diisotetradecanoylglycerol  (cytosol_0)
   Genes: Aliivibrio_sp._A31_bc75__testmultiplegenomes.RAST.CDS.2491

288. isotetradecanoyl-lipoteichoic acid synthesis (n=24), linked, N-acetylglucosamine substituted (rxn10312_c0), EC 2.7.8.-
   24 UDP-N-acetylglucosamine + Isotetradecanoyllipoteichoic acid (n=24), linked, unsubstituted ⇌ 24 UDP + Isotetradecanoyllipoteichoic acid (n=24), linked, N-acetyl-D-glucosamine  (cytosol_0)
   Genes: Aliivibrio_sp._A31_bc75__testmultiplegenomes.RAST.CDS.1717

289. Nucleoside triphosphate pyrophosphorylase (dttp) (rxn09014_c0), EC 3.6.1.-
   H2O + TTP → PPi + 2 H+ + dTMP  (cytosol_0)
   Genes: Aliivibrio_sp._A31_bc75__testmultiplegenomes.RAST.CDS.2403

290. Ferrocytochrome-c:hydrogen-peroxide oxidoreductase (rxn00014_c0), EC 1.11.1.5
   2 H2O + 2 Cytochrome c3+ → H2O2 + 2 H+ + 2 Cytochrome c2+  (cytosol_0)
   Genes: Aliivibrio_sp._A31_bc75__testmultiplegenomes.RAST.CDS.3029

291. diacylglycerol kinase (n-C14:0) (rxn08295_c0), EC 2.7.1.107
   ATP + 1,2-Diacyl-sn-glycerol ditetradecanoyl → ADP + 1,2-ditetradecanoyl-sn-glycerol 3-phosphate  (cytosol_0)
   Genes: Aliivibrio_sp._A31_bc75__testmultiplegenomes.RAST.CDS.2313

292. (S)-2-Aceto-2-hydroxybutanoate pyruvate-lyase (carboxylating) (rxn03194_c0), EC 2.2.1.6
   2-Oxobutyrate + 2-Hydroxyethyl-ThPP ⇌ TPP + 2-Aceto-2-hydroxybutanoate  (cytosol_0)
   Genes: (Aliivibrio_sp._A31_bc75__testmultiplegenomes.RAST.CDS.2197 or Aliivibrio_sp._A31_bc75__testmultiplegenomes.RAST.CDS.1898) and (Aliivibrio_sp._A31_bc75__testmultiplegenomes.RAST.CDS.1897 or Aliivibrio_sp._A31_bc75__testmultiplegenomes.RAST.CDS.2198)

293. Amylomaltase (maltohexaose) (rxn08129_c0), EC 2.4.1.25
   Maltose + Maltohexaose ⇌ D-Glucose + Maltoheptaose  (cytosol_0)
   Genes: Aliivibrio_sp._A31_bc75__testmultiplegenomes.RAST.CDS.3826

294. 4-(phosphonooxy)threonine:NAD oxidoreductase (rxn11663_c0), EC 1.1.1.262
   NAD + 4-(Phosphonooxy)-threonine → NADH + CO2 + 3-Amino-2-oxopropyl phosphate  (cytosol_0)
   Genes: Aliivibrio_sp._A31_bc75__testmultiplegenomes.RAST.CDS.1610

295. diacylglycerol kinase (n-C16:1) (rxn08298_c0), EC 2.7.1.107
   ATP + 1,2-Diacyl-sn-glycerol dihexadec-9-enoyl → ADP + 1,2-dihexadec-9-enoyl-sn-glycerol 3-phosphate  (cytosol_0)
   Genes: Aliivibrio_sp._A31_bc75__testmultiplegenomes.RAST.CDS.2313

296. CDP-diacylglycerol synthetase (n-C16:1) (rxn08310_c0), EC 2.7.7.41
   CTP + 1,2-dihexadec-9-enoyl-sn-glycerol 3-phosphate → PPi + H+ + CDP-1,2-dihexadec-9-enoylglycerol  (cytosol_0)
   Genes: Aliivibrio_sp._A31_bc75__testmultiplegenomes.RAST.CDS.2491

297. rxn42230_c0, EC 2.5.1.17
   2 ATP + Reduced-Flavoproteins + 2 Cbi(II) ⇌ 3 H+ + 2 Triphosphate + 2 Adenosyl cobinamide + Oxidized-Flavoproteins  (cytosol_0)
   Genes: Aliivibrio_sp._A31_bc75__testmultiplegenomes.RAST.CDS.2973 or (Aliivibrio_sp._A31_bc75__testmultiplegenomes.RAST.CDS.2711 or Aliivibrio_sp._A31_bc75__testmultiplegenomes.RAST.CDS.2830)

298. Triphosphate phosphohydrolase (rxn00106_c0), EC 3.6.1.1, 3.6.1.25
   H2O + Triphosphate → Phosphate + PPi + 2 H+  (cytosol_0)
   Genes: Aliivibrio_sp._A31_bc75__testmultiplegenomes.RAST.CDS.2223

299. adenylate kinase (Inorganic triphosphate) (rxn10052_c0)
   AMP + Triphosphate ⇌ ADP + PPi  (cytosol_0)
   Genes: Aliivibrio_sp._A31_bc75__testmultiplegenomes.RAST.CDS.1081

300. RXN-13329 (rxn23589_c0)
   NH3 + Glyoxalate → H2O + Iminoglycine  (cytosol_0)
   Genes: unknown gene

301. enterobactin Fe(III) binding (spontaneous) (rxn08502_e0)
   Enterobactin + fe3 → Fe-enterochlin  (extracellular_0)
   Genes: unknown gene

302. LPS heptose kinase I (LPS core synthesis) (rxn08708_c0)
   heptosyl-heptosyl-kdo2-lipidA + ATP → 4 H+ + ADP + phospho-heptosyl-heptosyl-kdo2-lipidA  (cytosol_0)
   Genes: unknown gene

303. heptosyltransferase III (LPS core synthesis) (rxn08712_c0)
   ADP-L-glycero-D-manno-heptose + phospho-heptosyl-heptosyl-kdo2-lipidA → heptosyl-phospho-heptosyl-heptosyl-kdo2-lipidA + ADP  (cytosol_0)
   Genes: unknown gene

304. LPS heptose kinase II (LPS core synthesis) (rxn08709_c0)
   heptosyl-phospho-heptosyl-heptosyl-kdo2-lipidA + ATP → phospho-heptosyl-phospho-heptosyl-heptosyl-kdo2-lipidA + ADP + H+  (cytosol_0)
   Genes: unknown gene

305. 3-deoxy-D-manno-octulosonic acid transferase III (LPS core biosynthesis) (rxn08954_c0)
   CMP-KDO + phospho-heptosyl-phospho-heptosyl-heptosyl-kdo2-lipidA → CMP + kdo-phospho-heptosyl-phospho-heptosyl-heptosyl-kdo2-lipidA + H+  (cytosol_0)
   Genes: unknown gene

306. rhamnosyltransferase I (LPS core biosynthesis) (rxn09225_c0)
   dTDP-rhamnose + kdo-phospho-heptosyl-phospho-heptosyl-heptosyl-kdo2-lipidA + 4 H+ → dTDP + inner core oligosaccharide lipid A  (cytosol_0)
   Genes: unknown gene

307. glucosyltransferase I (LPS core synthesis) (rxn08618_c0)
   UDP-glucose + inner core oligosaccharide lipid A → glucosyl-inner core oligosaccharide lipid A + 4 H+ + UDP  (cytosol_0)
   Genes: unknown gene

308. galactosyltransferase I (LPS core synthesis) (rxn08583_c0)
   glucosyl-inner core oligosaccharide lipid A + UDP-glucose → UDP + galactosyl-glucosyl-inner core oligosaccharide lipid A  (cytosol_0)
   Genes: unknown gene

309. glucosyltransferase II (LPS core synthesis) (rxn08619_c0)
   galactosyl-glucosyl-inner core oligosaccharide lipid A + UDP-glucose → glucosyl-galactosyl-glucosyl-inner core oligosaccharide lipid A + UDP  (cytosol_0)
   Genes: unknown gene

310. glucosyltransferase III (LPS core synthesis) (rxn08620_c0)
   glucosyl-galactosyl-glucosyl-inner core oligosaccharide lipid A + UDP-glucose → glucosyl-glucosyl-galactosyl-glucosyl-inner core oligosaccharide lipid A + UDP  (cytosol_0)
   Genes: unknown gene

311. heptosyltransferase IV (LPS core synthesis) (rxn08713_c0)
   glucosyl-glucosyl-galactosyl-glucosyl-inner core oligosaccharide lipid A + ADP-L-glycero-D-manno-heptose → ADP + core oligosaccharide lipid A  (cytosol_0)
   Genes: unknown gene

312. (E)-4-hydroxy-3-methylbut-2-en-1-yl-diphosphate:protein-disulfide (rxn06991_c0), EC 1.17.4.3
   Protein dithiol + 2-C-methyl-D-erythritol2-4-cyclodiphosphate → 1-Hydroxy-2-methyl-2-butenyl 4-diphosphate + Protein disulfide + H2O  (cytosol_0)
   Genes: unknown gene

313. biotin-carboxyl-carrier-protein:carbon-dioxide ligase (ADP-forming) (rxn06672_c0), EC 6.3.4.14
   ATP + H2CO3 + Holo-[carboxylase] → ADP + Phosphate + H+ + Carboxybiotin-carboxyl-carrier protein  (cytosol_0)
   Genes: Aliivibrio_sp._A31_bc75__testmultiplegenomes.RAST.CDS.2026 and Aliivibrio_sp._A31_bc75__testmultiplegenomes.RAST.CDS.2076 and Aliivibrio_sp._A31_bc75__testmultiplegenomes.RAST.CDS.2075

314. Acetyl-CoA:carbon-dioxide ligase (ADP-forming) (rxn06673_c0), EC 6.4.1.2
   Acetyl-CoA + Carboxybiotin-carboxyl-carrier protein → Malonyl-CoA + Holo-[carboxylase]  (cytosol_0)
   Genes: Aliivibrio_sp._A31_bc75__testmultiplegenomes.RAST.CDS.7 and Aliivibrio_sp._A31_bc75__testmultiplegenomes.RAST.CDS.2502

315. reduced riboflavin NAD plus oxidoreductase (rxn08521_c0), EC 1.5.1.30, 1.5.1.41
   NADH + 2 H+ + Riboflavin ⇌ NAD + Reduced riboflavin  (cytosol_0)
   Genes: Aliivibrio_sp._A31_bc75__testmultiplegenomes.RAST.CDS.1822

316. reduced-riboflavin:NADP+ oxidoreductase (rxn03976_c0), EC 1.5.1.30, 1.5.1.41
   NADP + Reduced riboflavin ⇌ NADPH + 2 H+ + Riboflavin  (cytosol_0)
   Genes: Aliivibrio_sp._A31_bc75__testmultiplegenomes.RAST.CDS.1822